Organism: Cucumis sativus
Source: MapMan bin assignment (MapMan store resource 536)

Genes assigned to this bin (1):
- csav3_4g024440

MapMan bin: Photosynthesis > photophosphorylation > photosystem II > assembly > assembly factor (TerC)
Identifier: 1.1.1.3.15
Parent bin: Photosynthesis > photophosphorylation > photosystem II > assembly
